A KEGG organism pathway
Organism: Enterocloster bolteae (Prokaryotes > Bacteria > Clostridia > Enterocloster)
Derived from the reference map by orthology, which does not show that the pathway is active here.

## Reactions
* L-Methionine => S-Adenosyl-L-methionine. Orthophosphate + Diphosphate + S-Adenosyl-L-methionine <=> ATP + L-Methionine + H2O (R00177, EC 2.5.1.6). Catalysed by S-adenosylmethionine synthetase: CGC65_23905, CGC65_30530.
* cis-beta-D-Glucosyl-2-hydroxycinnamate => cis-2-Hydroxycinnamate. cis-beta-D-Glucosyl-2-hydroxycinnamate + H2O <=> cis-2-Hydroxycinnamate + D-Glucose (R04998, EC 3.2.1.21). Catalysed by beta-glucosidase: CGC65_05820; beta-glucosidase: CGC65_26170.

The pathway described above: Biosynthesis of various plant secondary metabolites - Enterocloster bolteae
KEGG pathway cbol00999
Class: Metabolism > Biosynthesis of other secondary metabolites
